Nucleotides and nucleic acids in Roseivivax jejudonensis CECT 8625
Subsystem of EMBL GEMs Roseivivax jejudonensis CECT 8625, a genome-scale metabolic model of Roseivivax jejudonensis CECT 8625. It holds 7 reactions and 6 genes.
The model file names no subsystems; reactions are grouped by the subsystem or pathway that their identifiers have in BiGG, VMH, KEGG or MetaCyc, so a group may be only a fragment of its pathway.

- H2O + 3'-AMP => Adenosine + Phosphate in the cytosol. 3  nucleotidase  3  AMP (EC 3.1.3.6), encoded by WP_085789810.1.
- H2O + 3'-UMP => Phosphate + Uridine in the cytosol. 3  nucleotidase  3  UMP (EC 3.1.3.6), encoded by WP_085789810.1.
- H2O + 3'-cmp => Cytidine + Phosphate in the cytosol. 3  nucleotidase  3  cMP (EC 3.1.3.6), encoded by WP_085789810.1.
- H2O + 3'-GMP => Guanosine + Phosphate in the cytosol. 3  nucleotidase  guanosine 3  phosphate (EC 3.1.3.6), encoded by WP_085789810.1.
- ATP + N2-Formyl-N1-(5-phospho-D-ribosyl)glycinamide + L-Glutamine + H2O => ADP + 2-(Formamido)-N1-(5-phospho-D-ribosyl)acetamidine + L-Glutamate + 2 H+ + Phosphate in the cytosol. Phosphoribosylformylglycinamidine synthase (EC 6.3.5.3), encoded by WP_085791400.1 and WP_085791401.1 and WP_085791508.1.
- ATP + 2-(Formamido)-N1-(5-phospho-D-ribosyl)acetamidine => ADP + 5-amino-1-(5-phospho-D-ribosyl)imidazole + H+ + Phosphate in the cytosol. Phosphoribosylaminoimidazole synthetase (EC 6.3.3.1), encoded by WP_085791644.1.
- 2 H2O + O2 + Urate => Allantoin + CO2 + Hydrogen peroxide in the cytosol. Uricase (EC 1.7.3.3), encoded by WP_085791417.1.